Organism: Cocleimonas flava. Proteins placed by automatic annotation (unreviewed entries).

Sub-pathway: L-tryptophan from chorismate
Step 1 of 5: anthranilate synthase (EC 4.1.3.27). Genes: trpE (EV695_1655, A0A4R1F3K0)
  chorismate + L-glutamine = anthranilate + pyruvate + L-glutamate + H(+) [RHEA:21732]
Step 2 of 5: anthranilate phosphoribosyltransferase (EC 2.4.2.18). Genes: trpD (EV695_2855, A0A4R1EXW7)
  N-(5-phospho-beta-D-ribosyl)anthranilate + diphosphate = 5-phospho-alpha-D-ribose 1-diphosphate + anthranilate [RHEA:11768]
Step 3 of 5: phosphoribosylanthranilate isomerase (EC 5.3.1.24). Genes: trpF (EV695_3070, A0A4R1EYK8)
  N-(5-phospho-beta-D-ribosyl)anthranilate = 1-(2-carboxyphenylamino)-1-deoxy-D-ribulose 5-phosphate [RHEA:21540]
Step 4 of 5: indole-3-glycerol-phosphate synthase (EC 4.1.1.48). Genes: trpC (EV695_2856, A0A4R1EUG3)
  1-(2-carboxyphenylamino)-1-deoxy-D-ribulose 5-phosphate + H(+) = (1S,2R)-1-C-(indol-3-yl)glycerol 3-phosphate + CO2 + H2O [RHEA:23476]
Step 5 of 5: tryptophan synthase (EC 4.2.1.20). Genes: trpA (EV695_3072, A0A4R1ETX2), trpB (EV695_3071, A0A4V2P8B5)
  (1S,2R)-1-C-(indol-3-yl)glycerol 3-phosphate + L-serine = D-glyceraldehyde 3-phosphate + L-tryptophan + H2O [RHEA:10532]

Pathway: L-tryptophan biosynthesis (amino-acid biosynthesis) in Cocleimonas flava.
